(R)-pantothenate biosynthesis in Methylobacterium pseudosasicola

Class: Cofactor biosynthesis. Proteins placed by automatic annotation (unreviewed entries).

Sub-pathway: (R)-pantoate from 3-methyl-2-oxobutanoate
Step 1 of 2: 3-methyl-2-oxobutanoate hydroxymethyltransferase (EC 2.1.2.11). Genes: panB (SAMN05192568_1005127, A0A1I4HY53)
  (6R)-5,10-methylene-5,6,7,8-tetrahydrofolate + 3-methyl-2-oxobutanoate + H2O = 2-dehydropantoate + (6S)-5,6,7,8-tetrahydrofolate [RHEA:11824]
Step 2 of 2: 2-dehydropantoate 2-reductase (EC 1.1.1.169). Genes: SAMN05192568_100364 (A0A1I4GM54), SAMN05192568_100896 (A0A1I4JKR9)
  (R)-pantoate + NADP(+) = 2-dehydropantoate + NADPH + H(+) [RHEA:16233]

Sub-pathway: (R)-pantothenate from (R)-pantoate and beta-alanine
Step 1 of 1: pantoate--beta-alanine ligase (AMP-forming) (EC 6.3.2.1). Genes: panC (SAMN05192568_10395, A0A1I4S0Q3)
  (R)-pantoate + beta-alanine + ATP = (R)-pantothenate + AMP + diphosphate + H(+) [RHEA:10912]
